Staphyloxanthin biosynthesis in Salicibibacter halophilus

Class: Carotenoid biosynthesis. Proteins placed by automatic annotation (unreviewed entries).

Other members. Genes: EPH95_02275 (A0A514LE62)
